AGORA2 Mobilicoccus massiliensis DSM 29065: Glycerophospholipid metabolism
Organism: Mobilicoccus massiliensis DSM 29065
88 reactions and 17 genes.
Reactions are grouped by the subsystem they have in other AGORA2 strains.

- 1-tetradecanoyl-sn-glycerol 3-phosphate + Myristoyl-ACP (n-C14:0ACP) -> acyl carrier protein + 1,2-ditetradecanoyl-sn-glycerol 3-phosphate in the cytoplasm. 1-tetradecanoyl-sn-glycerol 3-phosphate O-acyltransferase (n-C14:0) (EC 2.3.1.51), encoded by BN1197_RS14760 or BN1197_RS10695 or BN1197_RS13740 or BN1197_RS08530. MetaNetX MNXR81582.
- CTP + H+ + 1,2-ditetradecanoyl-sn-glycerol 3-phosphate -> CDP-1,2-ditetradecanoylglycerol + Diphosphate in the cytoplasm. CDP-diacylglycerol synthetase (n-C14:0) (EC 2.7.7.41), encoded by BN1197_RS08925. MetaNetX MNXR82152.
- CDP-1,2-ditetradecanoylglycerol + Glycerol 3-phosphate -> CMP + H+ + Phosphatidylglycerophosphate (ditetradecanoyl, n-C14:0) in the cytoplasm. Phosphatidylglycerol synthase (n-C14:0) (EC 2.7.8.5), encoded by BN1197_RS16245 or BN1197_RS14350. MetaNetX MNXR69693.
- 1-octadec-11-enoyl-sn-glycerol 3-phosphate + cis-octadec-11-enoyl-[acyl-carrier protein] (n-C18:1) -> acyl carrier protein + 1,2-dioctadec-11-enoyl-sn-glycerol 3-phosphate in the cytoplasm. 1-octadec-7-enoyl-sn-glycerol 3-phosphate O-acyltransferase (n-C18:1) (EC 2.3.1.51), encoded by BN1197_RS13740 or BN1197_RS08530 or BN1197_RS14760 or BN1197_RS10695. MetaNetX MNXR81588.
- CTP + H+ + 1,2-dioctadec-11-enoyl-sn-glycerol 3-phosphate -> CDP-1,2-dioctadec-11-enoylglycerol + Diphosphate in the cytoplasm. CDP-diacylglycerol synthetase (n-C18:1) (EC 2.7.7.41), encoded by BN1197_RS08925. MetaNetX MNXR68654.
- CDP-1,2-dioctadec-11-enoylglycerol + Glycerol 3-phosphate -> CMP + H+ + Phosphatidylglycerophosphate (dioctadec-11-enoyl, n-C18:1) in the cytoplasm. Phosphatidylglycerol synthase (n-C18:1) (EC 2.7.8.5), encoded by BN1197_RS14350 or BN1197_RS16245. MetaNetX MNXR69699.
- 1,2-Diacyl-sn-glycerol (dioctadecanoyl, n-C18:0) + ATP -> ADP + H+ + 1,2-dioctadecanoyl-sn-glycerol 3-phosphate in the cytoplasm. diacylglycerol kinase (n-C18:0) (EC 2.7.1.107), no gene assigned. MetaNetX MNXR94183.
- CTP + H+ + 1,2-dioctadecanoyl-sn-glycerol 3-phosphate -> CDP-1,2-dioctadecanoylglycerol + Diphosphate in the cytoplasm. CDP-diacylglycerol synthetase (n-C18:0) (EC 2.7.7.41), encoded by BN1197_RS08925. MetaNetX MNXR82154.
- CDP-1,2-dioctadecanoylglycerol + Glycerol 3-phosphate -> CMP + H+ + Phosphatidylglycerophosphate (dioctadecanoyl, n-C18:0) in the cytoplasm. Phosphatidylglycerol synthase (n-C18:0) (EC 2.7.8.5), encoded by BN1197_RS16245 or BN1197_RS14350. MetaNetX MNXR69698.
- H2O + Phosphatidylglycerophosphate (dioctadecanoyl, n-C18:0) -> Phosphatidylglycerol (dioctadecanoyl, n-C18:0) + phosphate in the cytoplasm. phosphatidylglycerol phosphate phosphatase (n-C18:0) (EC 3.1.3.27), no gene assigned. MetaNetX MNXR69686.
- 2 Phosphatidylglycerol (dioctadecanoyl, n-C18:0) <-> cardiolipin (tetraoctadecanoyl, n-C18:0) + Glycerol in the cytoplasm. stearoyl-cardiolipin synthase (EC 2.7.8.-), no gene assigned. MetaNetX MNXR80555.
- ATP + Glycerol -> ADP + Glycerol 3-phosphate + H+ in the cytoplasm. Glycerol Kinase (EC 2.7.1.30), encoded by BN1197_RS13860. Rhea 21647; KEGG R00847; MetaNetX MNXR100348.
- Dodecanoyl-ACP (n-C12:0ACP) + Glycerol 3-phosphate -> 1-acyl-sn-glycerol 3-phosphate(2-) + acyl carrier protein in the cytoplasm. glycerol-3-phosphate acyltransferase (C12:0) (EC 2.3.1.15), encoded by BN1197_RS15595. MetaNetX MNXR55513.
- 1-acyl-sn-glycerol 3-phosphate(2-) + H2O -> laurate + Glycerol 3-phosphate + H+ in the cytoplasm. Lysophospholipase L1 (2-acylglycerophosphotidate, n-C12:0) (EC 3.1.1.5), encoded by BN1197_RS03230. MetaNetX MNXR3269.
- Glycerol 3-phosphate + cis-tetradec-7-enoyl-[acyl-carrier protein] (n-C14:1) -> 1-tetradec-7-enoyl-sn-glycerol 3-phosphate + acyl carrier protein in the cytoplasm. glycerol-3-phosphate acyltransferase (C14:1) (EC 2.3.1.15), encoded by BN1197_RS15595. MetaNetX MNXR69066.
- 1-tetradec-7-enoyl-sn-glycerol 3-phosphate + H2O -> Glycerol 3-phosphate + H+ + tetradecenoate (n-C14:1) in the cytoplasm. Lysophospholipase L1 (2-acylglycerophosphotidate, n-C14:1) (EC 3.1.1.5), encoded by BN1197_RS03230. MetaNetX MNXR69333.
- Glycerol 3-phosphate + Palmitoyl-ACP (n-C16:0ACP) -> 1-hexadecanoyl-sn-glycerol 3-phosphate + acyl carrier protein in the cytoplasm. glycerol-3-phosphate acyltransferase (C16:0) (EC 2.3.1.15), encoded by BN1197_RS15595. MetaNetX MNXR69067.
- 1-hexadecanoyl-sn-glycerol 3-phosphate + H2O -> Glycerol 3-phosphate + H+ + Hexadecanoate (n-C16:0) in the cytoplasm. Lysophospholipase L1 (2-acylglycerophosphotidate, n-C16:0) (EC 3.1.1.5), encoded by BN1197_RS03230. MetaNetX MNXR69334.
- CTP + Glycerol 3-phosphate + H+ -> CDPglycerol + Diphosphate in the cytoplasm. glycerol-3-phosphate cytidylyltransferase (EC 2.7.7.39), no gene assigned. MetaNetX MNXR99874.
- Glycerol 3-phosphate + NAD+ <-> Dihydroxyacetone phosphate + H+ + NADH in the cytoplasm. Glycerol-3-Phosphate Dehydrogenase (NAD) (EC 1.1.1.94), encoded by BN1197_RS08535. MetaNetX MNXR2438.
- Dihydroxyacetone phosphate + H2O -> glycerone + phosphate in the cytoplasm. Alkaline Phosphatase (EC 3.1.3.1), encoded by BN1197_RS14185 or BN1197_RS17020. MetaNetX MNXR662.
- Glycerol 3-phosphate + NADP+ -> Dihydroxyacetone phosphate + H+ + NADPH in the cytoplasm. glycerol-3-phosphate dehydrogenase (NADP) (EC 1.1.1.94), encoded by BN1197_RS08535. Rhea 11099; KEGG R00844; MetaNetX MNXR99877.
- CDP-1,2-didodecanoylglycerol + Glycerol 3-phosphate -> CMP + H+ + Phosphatidylglycerophosphate (didodecanoyl, n-C12:0) in the cytoplasm. Phosphatidylglycerol synthase (n-C12:0) (EC 2.7.8.5), encoded by BN1197_RS16245 or BN1197_RS14350. MetaNetX MNXR69692.
- CDP-1,2-ditetradec-7-enoylglycerol + Glycerol 3-phosphate -> CMP + H+ + Phosphatidylglycerophosphate (ditetradec-7-enoyl, n-C14:1) in the cytoplasm. Phosphatidylglycerol synthase (n-C14:1) (EC 2.7.8.5), encoded by BN1197_RS14350 or BN1197_RS16245. MetaNetX MNXR69694.
- CDP-1,2-dihexadecanoylglycerol + Glycerol 3-phosphate -> CMP + H+ + Phosphatidylglycerophosphate (dihexadecanoyl, n-C16:0) in the cytoplasm. Phosphatidylglycerol synthase (n-C16:0) (EC 2.7.8.5), encoded by BN1197_RS14350 or BN1197_RS16245. MetaNetX MNXR69695.
- CDP-1,2-dihexadec-9-enoylglycerol + Glycerol 3-phosphate -> CMP + H+ + Phosphatidylglycerophosphate (dihexadec-9-enoyl, n-C16:1) in the cytoplasm. Phosphatidylglycerol synthase (n-C16:1) (EC 2.7.8.5), encoded by BN1197_RS14350 or BN1197_RS16245. MetaNetX MNXR69697.
- CDP-1,2-dianteisopentadecanoylglycerol (12-methyl-tetradecanoyl, anteiso-C15) + Glycerol 3-phosphate -> CMP + H+ + Phosphatidylglycerophosphate (12-methyl-tetradecanoyl, anteiso-C15) in the cytoplasm. anteisopentadecanoyl-CDPdiacylglycerolsn-glycerol-3-phosphate 3-phosphatidyltransferase (EC 2.7.8.5), encoded by BN1197_RS14350 or BN1197_RS16245. MetaNetX MNXR28720.
- CDP-1,2-dianteisoheptadecanoylglycerol (14-methyl-hexadecanoyl, anteiso-C17) + Glycerol 3-phosphate -> CMP + H+ + Phosphatidylglycerophosphate (14-methyl-hexadecanoyl, anteiso-C17) in the cytoplasm. anteisoheptadecanoyl-CDPdiacylglycerolsn-glycerol-3-phosphate 3-phosphatidyltransferase (EC 2.7.8.5), encoded by BN1197_RS14350 or BN1197_RS16245. MetaNetX MNXR28717.
- CDP-1,2-diisotetradecanoylglycerol (12-methyl-tridecanoyl, iso-C14) + Glycerol 3-phosphate -> CMP + H+ + Phosphatidylglycerophosphate (12-methyltridecanoyl, iso-C14) in the cytoplasm. isotetradecanoyl-CDPdiacylglycerolsn-glycerol-3-phosphate 3-phosphatidyltransferase (EC 2.7.8.5), encoded by BN1197_RS16245 or BN1197_RS14350. MetaNetX MNXR28718.
- CDP-1,2-diisopentadecanoylglycerol (13-methyl-tetradecanoyl, iso-C15) + Glycerol 3-phosphate -> CMP + H+ + Phosphatidylglycerophosphate (13-methyltetradecanoyl, iso-C15) in the cytoplasm. isopentadecanoyl-CDPdiacylglycerolsn-glycerol-3-phosphate 3-phosphatidyltransferase (EC 2.7.8.5), encoded by BN1197_RS16245 or BN1197_RS14350. MetaNetX MNXR28719.
- CDP-1,2-diisohexadecanoylglycerol (14-methyl-pentadecanoyl, iso-C16) + Glycerol 3-phosphate -> CMP + H+ + Phosphatidylglycerophosphate (14-methylpentadecanoyl, iso-C16) in the cytoplasm. isohexadecanoyl-CDPdiacylglycerolsn-glycerol-3-phosphate 3-phosphatidyltransferase (EC 2.7.8.5), encoded by BN1197_RS14350 or BN1197_RS16245. MetaNetX MNXR28721.
- CDP-1,2-diisoheptadecanoylglycerol (15-methyl-hexadecanoyl, iso-C17) + Glycerol 3-phosphate -> CMP + H+ + Phosphatidylglycerophosphate (15-methyl-hexadecanoyl, iso-C17) in the cytoplasm. isoheptadecanoyl-CDPdiacylglycerolsn-glycerol-3-phosphate 3-phosphatidyltransferase (EC 2.7.8.5), encoded by BN1197_RS16245 or BN1197_RS14350. MetaNetX MNXR28716.
- CDP-1,2-dioctadecanoylglycerol + L-serine -> CMP + H+ + phosphatidylserine (dioctadecanoyl, n-C18:0) in the cytoplasm. Phosphatidylserine syntase (n-C18:0) (EC 2.7.8.8), no gene assigned. MetaNetX MNXR69817.
- H+ + phosphatidylserine (dioctadecanoyl, n-C18:0) -> CO2 + phosphatidylethanolamine (dioctadecanoyl, n-C18:0) in the cytoplasm. Phosphatidylserine decarboxylase (n-C18:0) (EC 4.1.1.65), no gene assigned. MetaNetX MNXR69806.
- CTP + H+ + 1,2-didodecanoyl-sn-glycerol 3-phosphate -> CDP-1,2-didodecanoylglycerol + Diphosphate in the cytoplasm. CDP-diacylglycerol synthetase (n-C12:0) (EC 2.7.7.41), encoded by BN1197_RS08925. MetaNetX MNXR68647.
- CTP + H+ + 1,2-ditetradec-7-enoyl-sn-glycerol 3-phosphate -> CDP-1,2-ditetradec-7-enoylglycerol + Diphosphate in the cytoplasm. CDP-diacylglycerol synthetase (n-C14:1) (EC 2.7.7.41), encoded by BN1197_RS08925. MetaNetX MNXR68649.
- CTP + H+ + 1,2-dihexadecanoyl-sn-glycerol 3-phosphate -> CDP-1,2-dihexadecanoylglycerol + Diphosphate in the cytoplasm. CDP-diacylglycerol synthetase (n-C16:0) (EC 2.7.7.41), encoded by BN1197_RS08925. MetaNetX MNXR82153.
- CTP + H+ + 1,2-dihexadec-9-enoyl-sn-glycerol 3-phosphate -> CDP-1,2-dihexadec-9-enoylglycerol + Diphosphate in the cytoplasm. CDP-diacylglycerol synthetase (n-C16:1) (EC 2.7.7.41), encoded by BN1197_RS08925. MetaNetX MNXR68652.
- CTP + H+ + 1,2-dianteisopentadecanoyl-sn-glycerol 3-phosphate (12-methyl-tetradecanoyl, anteiso-C15) -> CDP-1,2-dianteisopentadecanoylglycerol (12-methyl-tetradecanoyl, anteiso-C15) + Diphosphate in the cytoplasm. anteisopentadecanoyl-phosphatidate cytidylyltransferase (EC 2.7.7.41), encoded by BN1197_RS08925. MetaNetX MNXR80505.
- CTP + H+ + 1,2-dianteisoheptadecanoyl-sn-glycerol 3-phosphate (14-methyl-hexadecanoyl, anteiso-C17) -> CDP-1,2-dianteisoheptadecanoylglycerol (14-methyl-hexadecanoyl, anteiso-C17) + Diphosphate in the cytoplasm. anteisoheptadecanoyl-phosphatidate cytidylyltransferase (EC 2.7.7.41), encoded by BN1197_RS08925. MetaNetX MNXR80502.
- CTP + H+ + 1,2-diisotetradecanoyl-sn-glycerol 3-phosphate (12-methyl-tridecanoyl, iso-C14) -> CDP-1,2-diisotetradecanoylglycerol (12-methyl-tridecanoyl, iso-C14) + Diphosphate in the cytoplasm. isotetradecanoyl-phosphatidate cytidylyltransferase (EC 2.7.7.41), encoded by BN1197_RS08925. MetaNetX MNXR80503.
- CTP + H+ + 1,2-diisopentadecanoyl-sn-glycerol 3-phosphate (13-methyl-tetradecanoyl, iso-C15) -> CDP-1,2-diisopentadecanoylglycerol (13-methyl-tetradecanoyl, iso-C15) + Diphosphate in the cytoplasm. isopentadecanoyl-phosphatidate cytidylyltransferase (EC 2.7.7.41), encoded by BN1197_RS08925. MetaNetX MNXR80504.
- CTP + H+ + 1,2-diisohexadecanoyl-sn-glycerol 3-phosphate (14-methyl-pentadecanoyl, iso-C16) -> CDP-1,2-diisohexadecanoylglycerol (14-methyl-pentadecanoyl, iso-C16) + Diphosphate in the cytoplasm. isohexadecanoyl-phosphatidate cytidylyltransferase (EC 2.7.7.41), encoded by BN1197_RS08925. MetaNetX MNXR80506.
- CTP + H+ + 1,2-diisoheptadecanoyl-sn-glycerol 3-phosphate (15-methyl-hexadecanoyl, iso-C17) -> CDP-1,2-diisoheptadecanoylglycerol (15-methyl-hexadecanoyl, iso-C17) + Diphosphate in the cytoplasm. isoheptadecanoyl-phosphatidate cytidylyltransferase (EC 2.7.7.41), encoded by BN1197_RS08925. MetaNetX MNXR80501.
- sn-Glycero-3-phosphocholine + H2O -> Choline + Glycerol 3-phosphate + H+ in the cytoplasm. Glycerophosphodiester Phosphodiesterase (Glycerophosphocholine) (EC 3.1.4.2, 3.1.4.46), encoded by BN1197_RS04035 or BN1197_RS07165. Rhea 16064; KEGG R01030; MetaNetX MNXR100410.
- Glycerophosphoserine + H2O -> Glycerol 3-phosphate + H+ + L-serine in the cytoplasm. Glycerophosphodiester phosphodiesterase (Glycerophosphoserine) (EC 3.1.4.46), encoded by BN1197_RS04035 or BN1197_RS07165.
- 1-tetradecanoyl-sn-glycerol 3-phosphate + H2O -> Glycerol 3-phosphate + H+ + tetradecanoate (n-C14:0) in the cytoplasm. Lysophospholipase L1 (2-acylglycerophosphotidate, n-C14:0) (EC 3.1.1.5), encoded by BN1197_RS03230. MetaNetX MNXR3270.
- 1-hexadec-9-enoyl-sn-glycerol 3-phosphate + H2O -> Glycerol 3-phosphate + H+ + Hexadecenoate (n-C16:1) in the cytoplasm. Lysophospholipase L1 (2-acylglycerophosphotidate, n-C16:1) (EC 3.1.1.5), encoded by BN1197_RS03230. MetaNetX MNXR80380.
- 1-octadecanoyl-sn-glycerol 3-phosphate + H2O -> Glycerol 3-phosphate + H+ + octadecanoate (n-C18:0) in the cytoplasm. Lysophospholipase L1 (2-acylglycerophosphotidate, n-C18:0) (EC 3.1.1.5), encoded by BN1197_RS03230. MetaNetX MNXR69336.
- 1-octadec-11-enoyl-sn-glycerol 3-phosphate + H2O -> Glycerol 3-phosphate + H+ + octadecenoate (n-C18:1) in the cytoplasm. Lysophospholipase L1 (2-acylglycerophosphotidate, n-C18:1) (EC 3.1.1.5), encoded by BN1197_RS03230. MetaNetX MNXR69337.
- 1-Acyl-sn-glycero-3-phosphoethanolamine (n-C12:0) + H2O -> laurate + sn-Glycero-3-phosphoethanolamine + H+ in the cytoplasm. Lysophospholipase L1 (2-acylglycerophosphoethanolamine, n-C12:0) (EC 3.1.1.5), encoded by BN1197_RS03230. MetaNetX MNXR94194.
- sn-Glycero-3-phosphoethanolamine + H2O -> Ethanolamine + Glycerol 3-phosphate + H+ in the cytoplasm. Glycerophosphodiester phosphodiesterase (Glycerophosphoethanolamine) (EC 3.1.4.46), encoded by BN1197_RS07165 or BN1197_RS04035. MetaNetX MNXR2803.
- 1-Acyl-sn-glycero-3-phosphoethanolamine (n-C14:0) + H2O -> sn-Glycero-3-phosphoethanolamine + H+ + tetradecanoate (n-C14:0) in the cytoplasm. Lysophospholipase L1 (2-acylglycerophosphoethanolamine, n-C14:0) (EC 3.1.1.5), encoded by BN1197_RS03230. MetaNetX MNXR3277.
- 1-Acyl-sn-glycero-3-phosphoethanolamine (n-C14:1) + H2O -> sn-Glycero-3-phosphoethanolamine + H+ + tetradecenoate (n-C14:1) in the cytoplasm. Lysophospholipase L1 (2-acylglycerophosphoethanolamine, n-C14:1) (EC 3.1.1.5), encoded by BN1197_RS03230. MetaNetX MNXR94195.
- 1-Acyl-sn-glycero-3-phosphoethanolamine (n-C16:0) + H2O -> sn-Glycero-3-phosphoethanolamine + H+ + Hexadecanoate (n-C16:0) in the cytoplasm. Lysophospholipase L1 (2-acylglycerophosphoethanolamine, n-C16:0) (EC 3.1.1.5), encoded by BN1197_RS03230. MetaNetX MNXR3279.
- 1-Acyl-sn-glycero-3-phosphoethanolamine (n-C16:1) + H2O -> sn-Glycero-3-phosphoethanolamine + H+ + Hexadecenoate (n-C16:1) in the cytoplasm. Lysophospholipase L1 (2-acylglycerophosphoethanolamine, n-C16:1) (EC 3.1.1.5), encoded by BN1197_RS03230. MetaNetX MNXR94196.
- 1-Acyl-sn-glycero-3-phosphoethanolamine (n-C18:0) + H2O -> sn-Glycero-3-phosphoethanolamine + H+ + octadecanoate (n-C18:0) in the cytoplasm. Lysophospholipase L1 (2-acylglycerophosphoethanolamine, n-C18:0) (EC 3.1.1.5), encoded by BN1197_RS03230. MetaNetX MNXR80382.
- 1-Acyl-sn-glycero-3-phosphoethanolamine (n-C18:1) + H2O -> sn-Glycero-3-phosphoethanolamine + H+ + octadecenoate (n-C18:1) in the cytoplasm. Lysophospholipase L1 (2-acylglycerophosphoethanolamine, n-C18:1) (EC 3.1.1.5), encoded by BN1197_RS03230. MetaNetX MNXR80383.
- 1-Acyl-sn-glycero-3-phosphoglycerol (n-C12:0) + H2O -> laurate + Glycerophosphoglycerol + H+ in the cytoplasm. Lysophospholipase L1 (2-acylglycerophosphoglycerol, n-C12:0) (EC 3.1.1.5), encoded by BN1197_RS03230. MetaNetX MNXR94197.
- Glycerophosphoglycerol + H2O -> Glycerol 3-phosphate + Glycerol + H+ in the cytoplasm. Glycerophosphodiester phosphodiesterase (Glycerophosphoglycerol) (EC 3.1.4.46), encoded by BN1197_RS04035 or BN1197_RS07165. MetaNetX MNXR69183.
- 1-Acyl-sn-glycero-3-phosphoglycerol (n-C14:0) + H2O -> Glycerophosphoglycerol + H+ + tetradecanoate (n-C14:0) in the cytoplasm. Lysophospholipase L1 (2-acylglycerophosphoglycerol, n-C14:0) (EC 3.1.1.5), encoded by BN1197_RS03230. MetaNetX MNXR94198.
- 1-Acyl-sn-glycero-3-phosphoglycerol (n-C14:1) + H2O -> Glycerophosphoglycerol + H+ + tetradecenoate (n-C14:1) in the cytoplasm. Lysophospholipase L1 (2-acylglycerophosphoglycerol, n-C14:1) (EC 3.1.1.5), encoded by BN1197_RS03230. MetaNetX MNXR94199.
- 1-Acyl-sn-glycero-3-phosphoglycerol (n-C16:0) + H2O -> Glycerophosphoglycerol + H+ + Hexadecanoate (n-C16:0) in the cytoplasm. Lysophospholipase L1 (2-acylglycerophosphoglycerol, n-C16:0) (EC 3.1.1.5), encoded by BN1197_RS03230. MetaNetX MNXR94200.
- 1-Acyl-sn-glycero-3-phosphoglycerol (n-C16:1) + H2O -> Glycerophosphoglycerol + H+ + Hexadecenoate (n-C16:1) in the cytoplasm. Lysophospholipase L1 (2-acylglycerophosphoglycerol, n-C16:1) (EC 3.1.1.5), encoded by BN1197_RS03230. MetaNetX MNXR94201.
- 1-Acyl-sn-glycero-3-phosphoglycerol (n-C18:0) + H2O -> Glycerophosphoglycerol + H+ + octadecanoate (n-C18:0) in the cytoplasm. Lysophospholipase L1 (2-acylglycerophosphoglycerol, n-C18:0) (EC 3.1.1.5), encoded by BN1197_RS03230. MetaNetX MNXR94202.
- 1-Acyl-sn-glycero-3-phosphoglycerol (n-C18:1) + H2O -> Glycerophosphoglycerol + H+ + octadecenoate (n-C18:1) in the cytoplasm. Lysophospholipase L1 (2-acylglycerophosphoglycerol, n-C18:1) (EC 3.1.1.5), encoded by BN1197_RS03230. MetaNetX MNXR69346.
- 2-dodecanoyl-sn-glycerol 3-phosphate + H2O -> laurate + Glycerol 3-phosphate + 2 H+ in the cytoplasm. Lysophospholipase L2 (2-acylglycerophosphotidate, n-C12:0) (EC 3.1.1.5), encoded by BN1197_RS03230. MetaNetX MNXR69347.
- 2-tetradecanoyl-sn-glycerol 3-phosphate + H2O -> Glycerol 3-phosphate + 2 H+ + tetradecanoate (n-C14:0) in the cytoplasm. Lysophospholipase L2 (2-acylglycerophosphotidate, n-C14:0) (EC 3.1.1.5), encoded by BN1197_RS03230. MetaNetX MNXR69348.
- 2-tetradec-7-enoyl-sn-glycerol 3-phosphate + H2O -> Glycerol 3-phosphate + 2 H+ + tetradecenoate (n-C14:1) in the cytoplasm. Lysophospholipase L2 (2-acylglycerophosphotidate, n-C14:1) (EC 3.1.1.5), encoded by BN1197_RS03230. MetaNetX MNXR69349.
- 2-hexadecanoyl-sn-glycerol 3-phosphate + H2O -> Glycerol 3-phosphate + 2 H+ + Hexadecanoate (n-C16:0) in the cytoplasm. Lysophospholipase L2 (2-acylglycerophosphotidate, n-C16:0) (EC 3.1.1.5), encoded by BN1197_RS03230. MetaNetX MNXR83224.
- 2-hexadec-9-enoyl-sn-glycerol 3-phosphate + H2O -> Glycerol 3-phosphate + 2 H+ + Hexadecenoate (n-C16:1) in the cytoplasm. Lysophospholipase L2 (2-acylglycerophosphotidate, n-C16:1) (EC 3.1.1.5), encoded by BN1197_RS03230. MetaNetX MNXR80385.
- 2-octadecanoyl-sn-glycerol 3-phosphate + H2O -> Glycerol 3-phosphate + 2 H+ + octadecanoate (n-C18:0) in the cytoplasm. Lysophospholipase L2 (2-acylglycerophosphotidate, n-C18:0) (EC 3.1.1.5), encoded by BN1197_RS03230. MetaNetX MNXR83225.
- 2-octadec-11-enoyl-sn-glycerol 3-phosphate + H2O -> Glycerol 3-phosphate + 2 H+ + octadecenoate (n-C18:1) in the cytoplasm. Lysophospholipase L2 (2-acylglycerophosphotidate, n-C18:1) (EC 3.1.1.5), encoded by BN1197_RS03230. MetaNetX MNXR69352.
- 2-Acyl-sn-glycero-3-phosphoethanolamine (n-C12:0) + H2O -> laurate + sn-Glycero-3-phosphoethanolamine + H+ in the cytoplasm. Lysophospholipase L2 (2-acylglycerophosphoethanolamine, n-C12:0) (EC 3.1.1.5), encoded by BN1197_RS03230. MetaNetX MNXR94217.
- 2-Acyl-sn-glycero-3-phosphoethanolamine (n-C14:0) + H2O -> sn-Glycero-3-phosphoethanolamine + H+ + tetradecanoate (n-C14:0) in the cytoplasm. Lysophospholipase L2 (2-acylglycerophosphoethanolamine, n-C14:0) (EC 3.1.1.5), encoded by BN1197_RS03230. MetaNetX MNXR3312.
- 2-Acyl-sn-glycero-3-phosphoethanolamine (n-C14:1) + H2O -> sn-Glycero-3-phosphoethanolamine + H+ + tetradecenoate (n-C14:1) in the cytoplasm. Lysophospholipase L2 (2-acylglycerophosphoethanolamine, n-C14:1) (EC 3.1.1.5), encoded by BN1197_RS03230. MetaNetX MNXR94218.
- 2-Acyl-sn-glycero-3-phosphoethanolamine (n-C16:0) + H2O -> sn-Glycero-3-phosphoethanolamine + H+ + Hexadecanoate (n-C16:0) in the cytoplasm. Lysophospholipase L2 (2-acylglycerophosphoethanolamine, n-C16:0) (EC 3.1.1.5), encoded by BN1197_RS03230. MetaNetX MNXR69370.
- 2-Acyl-sn-glycero-3-phosphoethanolamine (n-C16:1) + H2O -> sn-Glycero-3-phosphoethanolamine + H+ + Hexadecenoate (n-C16:1) in the cytoplasm. Lysophospholipase L2 (2-acylglycerophosphoethanolamine, n-C16:1) (EC 3.1.1.5), encoded by BN1197_RS03230. MetaNetX MNXR94219.
- 2-Acyl-sn-glycero-3-phosphoethanolamine (n-C18:0) + H2O -> sn-Glycero-3-phosphoethanolamine + H+ + octadecanoate (n-C18:0) in the cytoplasm. Lysophospholipase L2 (2-acylglycerophosphoethanolamine, n-C18:0) (EC 3.1.1.5), encoded by BN1197_RS03230. MetaNetX MNXR69371.
- 2-Acyl-sn-glycero-3-phosphoethanolamine (n-C18:1) + H2O -> sn-Glycero-3-phosphoethanolamine + H+ + octadecenoate (n-C18:1) in the cytoplasm. Lysophospholipase L2 (2-acylglycerophosphoethanolamine, n-C18:1) (EC 3.1.1.5), encoded by BN1197_RS03230. MetaNetX MNXR94220.
- 2-Acyl-sn-glycero-3-phosphoglycerol (n-C12:0) + H2O -> laurate + Glycerophosphoglycerol + H+ in the cytoplasm. Lysophospholipase L2 (2-acylglycerophosphoglycerol, n-C12:0) (EC 3.1.1.5), encoded by BN1197_RS03230. MetaNetX MNXR94221.
- 2-Acyl-sn-glycero-3-phosphoglycerol (n-C14:0) + H2O -> Glycerophosphoglycerol + H+ + tetradecanoate (n-C14:0) in the cytoplasm. Lysophospholipase L2 (2-acylglycerophosphoglycerol, n-C14:0) (EC 3.1.1.5), encoded by BN1197_RS03230. MetaNetX MNXR94222.
- 2-Acyl-sn-glycero-3-phosphoglycerol (n-C14:1) + H2O -> Glycerophosphoglycerol + H+ + tetradecenoate (n-C14:1) in the cytoplasm. Lysophospholipase L2 (2-acylglycerophosphoglycerol, n-C14:1) (EC 3.1.1.5), encoded by BN1197_RS03230. MetaNetX MNXR94223.
- 2-Acyl-sn-glycero-3-phosphoglycerol (n-C16:0) + H2O -> Glycerophosphoglycerol + H+ + Hexadecanoate (n-C16:0) in the cytoplasm. Lysophospholipase L2 (2-acylglycerophosphoglycerol, n-C16:0) (EC 3.1.1.5), encoded by BN1197_RS03230. MetaNetX MNXR94224.
- 2-Acyl-sn-glycero-3-phosphoglycerol (n-C16:1) + H2O -> Glycerophosphoglycerol + H+ + Hexadecenoate (n-C16:1) in the cytoplasm. Lysophospholipase L2 (2-acylglycerophosphoglycerol, n-C16:1) (EC 3.1.1.5), encoded by BN1197_RS03230. MetaNetX MNXR94225.
- 2-Acyl-sn-glycero-3-phosphoglycerol (n-C18:0) + H2O -> Glycerophosphoglycerol + H+ + octadecanoate (n-C18:0) in the cytoplasm. Lysophospholipase L2 (2-acylglycerophosphoglycerol, n-C18:0) (EC 3.1.1.5), encoded by BN1197_RS03230. MetaNetX MNXR94226.
- 2-Acyl-sn-glycero-3-phosphoglycerol (n-C18:1) + H2O -> Glycerophosphoglycerol + H+ + octadecenoate (n-C18:1) in the cytoplasm. Lysophospholipase L2 (2-acylglycerophosphoglycerol, n-C18:1) (EC 3.1.1.5), encoded by BN1197_RS03230. MetaNetX MNXR94227.
- Acetoacetyl-ACP + CO2 + CoA -> Acetyl-CoA + H+ + Malonyl-[acyl-carrier protein] in the cytoplasm. Malonyl-ACP synthase, encoded by BN1197_RS15375 or BN1197_RS15590. MetaNetX MNXR3153.

Genes: BN1197_RS14760, BN1197_RS10695, BN1197_RS13740, BN1197_RS08530, BN1197_RS14185, BN1197_RS17020, BN1197_RS08925, BN1197_RS15595, BN1197_RS08535, BN1197_RS13860, BN1197_RS04035, BN1197_RS07165, BN1197_RS03230, BN1197_RS15375, BN1197_RS15590, BN1197_RS16245, BN1197_RS14350